MapMan bin: Protein biosynthesis > ribosome biogenesis > large ribosomal subunit (LSU) > LSU processome > pre-60S ribosomal subunit nuclear assembly > assembly factor (RPF1)
Species: Petunia axillaris
Database: MapMan bin assignment (PLAZA 5.0)
Identifier: 17.1.2.2.1.4
Parent bin: Protein biosynthesis > ribosome biogenesis > large ribosomal subunit (LSU) > LSU processome > pre-60S ribosomal subunit nuclear assembly

Genes assigned to this bin (4):
Peaxi162Scf00004g04012, Peaxi162Scf00004g04214, Peaxi162Scf00004g04219, Peaxi162Scf00086g01414
